16S rRNA modification in Tenacibaculum dicentrarchi AY7486TD

Genome GCA_001483385.1 (Bacteroidota); 11 of 16 orthologous groups present.

- RsmA, 16S rRNA A1518 and A1519 N6-dimethyltransferase RsmA/KsgA/DIM1 (COG0030; EC 2.1.1.182): AUW17_12310 (ALU75984.1, 269 aa)
  adenosine(1518)/adenosine(1519) in 16S rRNA + 4 S-adenosyl-L-methionine = N(6)-dimethyladenosine(1518)/N(6)-dimethyladenosine(1519) in 16S rRNA + 4 S-adenosyl-L-homocysteine + 4 H(+)
- RsmB, 16S rRNA C967 or C1407 C5-methylase, RsmB/RsmF family (COG0144; EC 2.1.1.176): AUW17_06885 (ALU75002.1, 403 aa)
  cytidine(967) in 16S rRNA + S-adenosyl-L-methionine = 5-methylcytidine(967) in 16S rRNA + S-adenosyl-L-homocysteine + H(+)
- RsmC, 16S rRNA G1207 or 23S rRNA G1835 methylase RsmC/RlmG (COG2813; EC 2.1.1.172;EC 2.1.1.174): AUW17_08660 (ALU75331.1, 364 aa)
  guanosine(1207) in 16S rRNA + S-adenosyl-L-methionine = N(2)-methylguanosine(1207) in 16S rRNA + S-adenosyl-L-homocysteine + H(+); guanosine(1835) in 23S rRNA + S-adenosyl-L-methionine = N(2)-methylguanosine(1835) in 23S rRNA + S-adenosyl-L-homocysteine + H(+)
- RsmD, 16S rRNA G966 N2-methylase RsmD (COG0742; EC 2.1.1.171): AUW17_06390 (ALU74913.1, 185 aa)
  guanosine(966) in 16S rRNA + S-adenosyl-L-methionine = N(2)-methylguanosine(966) in 16S rRNA + S-adenosyl-L-homocysteine + H(+)
- RsmE, 16S rRNA U1498 N3-methylase RsmE (COG1385; EC 2.1.1.193): AUW17_08860 (ALU75368.1, 236 aa)
  uridine(1498) in 16S rRNA + S-adenosyl-L-methionine = N(3)-methyluridine(1498) in 16S rRNA + S-adenosyl-L-homocysteine + H(+)
- RsmG, 16S rRNA G527 N7-methylase RsmG (COG0357; EC 2.1.1.170): AUW17_12180 (ALU75961.1, 209 aa)
  guanosine(527) in 16S rRNA + S-adenosyl-L-methionine = N(7)-methylguanosine(527) in 16S rRNA + S-adenosyl-L-homocysteine
- RmsH, 16S rRNA C1402 N4-methylase RsmH (COG0275; EC 2.1.1.199): AUW17_01335 (ALU73997.1, 298 aa)
  cytidine(1402) in 16S rRNA + S-adenosyl-L-methionine = N(4)-methylcytidine(1402) in 16S rRNA + S-adenosyl-L-homocysteine + H(+)
- RsmI, 16S rRNA C1402 (ribose-2'-O) methylase RsmI (COG0313; EC 2.1.1.198): AUW17_07940 (ALU75198.1, 234 aa), AUW17_12350 (ALU75992.1, 223 aa)
  cytidine(1402) in 16S rRNA + S-adenosyl-L-methionine = 2'-O-methylcytidine(1402) in 16S rRNA + S-adenosyl-L-homocysteine + H(+)
- RimM, 16S rRNA maturation factor RimM (COG0806): AUW17_11170 (ALU76177.1, 175 aa)
- RsuA, 16S rRNA U516 or 23S rRNA U2605 pseudouridylate synthase RsuA (COG1187; EC 5.4.99.19): AUW17_07065 (ALU75033.1, 329 aa), AUW17_12690 (ALU76194.1, 182 aa)
  uridine(516) in 16S rRNA = pseudouridine(516) in 16S rRNA
- YbeY, 16S rRNA maturation RNase YbeY (COG0319): AUW17_00045 (ALU73782.1, 138 aa)
Not found in this genome: IMP4 (COG2136), Nop10 (COG2260), Tsr3 (COG2042), GAR1 (COG3277), RlmE (COG0293)
